One subsystem of Pantoea.stewartii_5_model (LanCong07/maize), a genome-scale metabolic model of Pantoea stewartii: 21 reactions.
The model file names no subsystems; reactions are grouped by the subsystem or pathway that their identifiers have in BiGG, VMH, KEGG or MetaCyc, so a group may be only a fragment of its pathway.

1. N-acetylneuraminate proton symport
   N-Acetylneuraminate [extracellular space] + H+ [extracellular space] -> N-Acetylneuraminate [cytosol] + H+ [cytosol]

2. Benzoate transport (diffusion)
   Benzoate [extracellular space] <-> Benzoate [cytosol]
   Genes: none (spontaneous)

3. CO2 transporter via diffusion
   CO2 [extracellular space] <-> CO2 [cytosol]
   Genes: none (spontaneous)

4. L cysteine reversible transport via proton symport
   L-Cysteine [extracellular space] + H+ [extracellular space] -> L-Cysteine [cytosol] + H+ [cytosol]

5. L glutamine reversible transport via proton symport
   L-Glutamine [extracellular space] + H+ [extracellular space] -> L-Glutamine [cytosol] + H+ [cytosol]

6. H2O transport via diffusion
   H2O [extracellular space] <-> H2O [cytosol]
   Genes: none (spontaneous)

7. Potassium reversible transport  via proton symport
   H+ [extracellular space] + Potassium [extracellular space] -> H+ [cytosol] + Potassium [cytosol]

8. Lactose transport via proton symport
   H+ [extracellular space] + Lactose [extracellular space] -> H+ [cytosol] + Lactose [cytosol]

9. L lysine reversible transport via proton symport
   H+ [extracellular space] + L-Lysine [extracellular space] -> H+ [cytosol] + L-Lysine [cytosol]

10. Maltotetraose transport via ABC system, EC 3.6.3
   ATP [cytosol] + H2O [cytosol] + Maltotetraose [extracellular space] -> ADP [cytosol] + H+ [cytosol] + Maltotetraose [cytosol] + Phosphate [cytosol]

11. Melibiose transport in via symport
   H+ [extracellular space] + Melibiose [extracellular space] -> H+ [cytosol] + Melibiose [cytosol]

12. L methionine reversible transport via proton symport
   H+ [extracellular space] + L-Methionine [extracellular space] -> H+ [cytosol] + L-Methionine [cytosol]

13. Nmntp
   H+ [extracellular space] + NMN [extracellular space] -> H+ [cytosol] + NMN [cytosol]

14. L proline reversible transport via proton symport
   H+ [extracellular space] + L-Proline [extracellular space] -> H+ [cytosol] + L-Proline [cytosol]

15. Putrescine/ornithine antiporter
   Ornithine [cytosol] + Putrescine [extracellular space] <-> Ornithine [extracellular space] + Putrescine [cytosol]

16. Pyruvate transport in via proton symport
   H+ [extracellular space] + Pyruvate [extracellular space] -> H+ [cytosol] + Pyruvate [cytosol]

Boundary reactions, extracellular space, both ways: L-Arginine; O2.

Boundary reactions, extracellular space, leaves the system: Fe2+.

Boundary reactions, extracellular space, enters the system: Formate.

Boundary reactions, cytosol, both ways: Glyoxylate.

Subsystem: Transport, extracellular